Tetrahydrobiopterin biosynthesis in Leptocoma aspasia

Class: Cofactor biosynthesis. Proteins placed by automatic annotation (unreviewed entries).

Other members. Genes: Pts (LEPASP_R03563, A0A7L0VLU3)
